# Homologous recombination - Haemophilus parainfluenzae
KEGG pathway hpr03440
Organism: Haemophilus parainfluenzae (Prokaryotes > Bacteria > other Gammaproteobacteria > Haemophilus)
The steps and any description are KEGG's general ones. This genome's genes are matched to them by orthology.
Class: Genetic Information Processing > Replication and repair

## Genes
  PARA_14900: ssDNA exonuclease, 5'--> 3'-specific [K07462; EC 3.1.-.-]
  PARA_03480: Single-stranded DNA-binding protein [K03111]
  PARA_12130: unnamed protein product [K03111]
  PARA_00610: gap repair protein [K03629]
  PARA_02990: gap repair protein [K03584]
  PARA_09640: gap repair protein [K06187]
  PARA_06620: DNA strand exchange and recombination protein with protease and nuclease activity [K03553]
  PARA_01820: fused DNA polymerase I 5'->3' exonuclease/3'->5' polymerase/3'->5' exonuclease [K02335; EC 2.7.7.7]
  PARA_10900: component of RuvABC resolvasome, regulatory subunit [K03550]
  PARA_10910: ATP-dependent DNA helicase, component of RuvABC resolvasome [K03551; EC 5.6.2.4]
  PARA_10890: component of RuvABC resolvasome, endonuclease [K01159; EC 3.1.21.10]
  PARA_19980: ATP-dependent DNA helicase [K03655; EC 5.6.2.4]
  PARA_16130: exonuclease V (RecBCD complex), beta subunit [K03582; EC 3.1.11.5]
  PARA_19530: exonuclease V (RecBCD complex), gamma chain [K03583; EC 3.1.11.5]
  PARA_16140: exonuclease V (RecBCD complex), alpha chain [K03581; EC 3.1.11.5]
  PARA_05490: DNA polymerase III alpha subunit [K02337; EC 2.7.7.7]
  PARA_00600: DNA polymerase III, beta subunit [K02338; EC 2.7.7.7]
  PARA_19040: DNA polymerase III/DNA elongation factor III, tau and gamma subunits [K02343; EC 2.7.7.7]
  PARA_02350: DNA polymerase III, delta subunit [K02340; EC 2.7.7.7]
  PARA_05440: DNA polymerase III, delta prime subunit [K02341; EC 2.7.7.7]
  PARA_13090: DNA polymerase III epsilon subunit [K02342; EC 2.7.7.7]
  PARA_19790: DNA polymerase III, chi subunit [K02339; EC 2.7.7.7]
  PARA_13650: DNA polymerase III, psi subunit [K02344; EC 2.7.7.7]
  PARA_09980: Primosome factor n' (replication factor Y) [K04066; EC 5.6.2.4]
  PARA_09400: unnamed protein product [K02686]
  PARA_10760: unnamed protein product [K04067]
